Coenzyme A biosynthesis in Haloferax massiliensis

Class: Cofactor biosynthesis. Proteins placed by automatic annotation (unreviewed entries).

Sub-pathway: CoA from (R)-pantothenate
Step 3 of 5: phosphopantothenoylcysteine decarboxylase (EC 4.1.1.36); phosphopantothenate--cysteine ligase (CTP) (EC 6.3.2.5). Genes: coaBC (BN996_01933, A0A0D6JS25)
  N-[(R)-4-phosphopantothenoyl]-L-cysteine + H(+) = (R)-4'-phosphopantetheine + CO2 [RHEA:16793]
  (R)-4'-phosphopantothenate + L-cysteine + CTP = N-[(R)-4-phosphopantothenoyl]-L-cysteine + CMP + diphosphate + H(+) [RHEA:19397]
Step 4 of 5: pantetheine-phosphate adenylyltransferase (EC 2.7.7.3). Genes: nadD (BN996_01303, A0A0D6JQF0)
  (R)-4'-phosphopantetheine + ATP + H(+) = 3'-dephospho-CoA + diphosphate [RHEA:19801]

Not placed at a step:
Member: 3-methyl-2-oxobutanoate hydroxymethyltransferase (EC 2.1.2.11). Genes: panB (BN996_00968, A0A0D6JNM7)
  (6R)-5,10-methylene-5,6,7,8-tetrahydrofolate + 3-methyl-2-oxobutanoate + H2O = 2-dehydropantoate + (6S)-5,6,7,8-tetrahydrofolate [RHEA:11824]
Member: aspartate 1-decarboxylase (EC 4.1.1.11). Genes: gadB (BN996_02190, A0A0D6JS57)
  L-aspartate + H(+) = beta-alanine + CO2 [RHEA:19497]
Member: 4-phosphopantoate--beta-alanine ligase (EC 6.3.2.36). Genes: BN996_02328 (A0A0D6JSM9)
  (R)-4-phosphopantoate + beta-alanine + ATP = (R)-4'-phosphopantothenate + AMP + diphosphate + H(+) [RHEA:27930]
Member: pantoate kinase (EC 2.7.1.169). Genes: thrB_3 (BN996_02327, A0A0D6JTA7)
  (R)-pantoate + ATP = (R)-4-phosphopantoate + ADP + H(+) [RHEA:28246]
Member: GTP-dependent dephospho-CoA kinase (EC 2.7.1.237). Genes: BN996_00358 (A0A0D6JM20)
  3'-dephospho-CoA + GTP = GDP + CoA + H(+) [RHEA:61156]
Member: 2-dehydropantoate 2-reductase (EC 1.1.1.169). Genes: panE (BN996_00698, A0A0D6JMW8)
  (R)-pantoate + NAD(+) = 2-dehydropantoate + NADH + H(+) [RHEA:61292]
  (R)-pantoate + NADP(+) = 2-dehydropantoate + NADPH + H(+) [RHEA:16233]
